evm_27.TU.AmTr_v1.0_scaffold00026.137 targets (part 2 of 10)
Amborella trichopoda, PlantRegMap

Method: promoter scan with the factor's binding motif, no further support

Genes with the motif in their promoter, continued:
evm_27.TU.AmTr_v1.0_scaffold00006.275, evm_27.TU.AmTr_v1.0_scaffold00006.276, evm_27.TU.AmTr_v1.0_scaffold00006.282, evm_27.TU.AmTr_v1.0_scaffold00006.288, evm_27.TU.AmTr_v1.0_scaffold00006.292, evm_27.TU.AmTr_v1.0_scaffold00006.296, evm_27.TU.AmTr_v1.0_scaffold00006.298, evm_27.TU.AmTr_v1.0_scaffold00006.299, evm_27.TU.AmTr_v1.0_scaffold00006.302, evm_27.TU.AmTr_v1.0_scaffold00006.312, evm_27.TU.AmTr_v1.0_scaffold00006.314, evm_27.TU.AmTr_v1.0_scaffold00006.315, evm_27.TU.AmTr_v1.0_scaffold00006.321, evm_27.TU.AmTr_v1.0_scaffold00006.322, evm_27.TU.AmTr_v1.0_scaffold00006.323, evm_27.TU.AmTr_v1.0_scaffold00006.324, evm_27.TU.AmTr_v1.0_scaffold00006.33, evm_27.TU.AmTr_v1.0_scaffold00006.39, evm_27.TU.AmTr_v1.0_scaffold00006.44, evm_27.TU.AmTr_v1.0_scaffold00006.49, evm_27.TU.AmTr_v1.0_scaffold00006.53, evm_27.TU.AmTr_v1.0_scaffold00006.65, evm_27.TU.AmTr_v1.0_scaffold00006.68, evm_27.TU.AmTr_v1.0_scaffold00006.74, evm_27.TU.AmTr_v1.0_scaffold00006.76,
evm_27.TU.AmTr_v1.0_scaffold00006.79, evm_27.TU.AmTr_v1.0_scaffold00006.81, evm_27.TU.AmTr_v1.0_scaffold00006.82, evm_27.TU.AmTr_v1.0_scaffold00006.84, evm_27.TU.AmTr_v1.0_scaffold00006.85, evm_27.TU.AmTr_v1.0_scaffold00006.88, evm_27.TU.AmTr_v1.0_scaffold00006.91, evm_27.TU.AmTr_v1.0_scaffold00007.10, evm_27.TU.AmTr_v1.0_scaffold00007.11, evm_27.TU.AmTr_v1.0_scaffold00007.112, evm_27.TU.AmTr_v1.0_scaffold00007.12, evm_27.TU.AmTr_v1.0_scaffold00007.122, evm_27.TU.AmTr_v1.0_scaffold00007.123, evm_27.TU.AmTr_v1.0_scaffold00007.124, evm_27.TU.AmTr_v1.0_scaffold00007.129, evm_27.TU.AmTr_v1.0_scaffold00007.130, evm_27.TU.AmTr_v1.0_scaffold00007.133, evm_27.TU.AmTr_v1.0_scaffold00007.134, evm_27.TU.AmTr_v1.0_scaffold00007.138, evm_27.TU.AmTr_v1.0_scaffold00007.139, evm_27.TU.AmTr_v1.0_scaffold00007.14, evm_27.TU.AmTr_v1.0_scaffold00007.140, evm_27.TU.AmTr_v1.0_scaffold00007.143, evm_27.TU.AmTr_v1.0_scaffold00007.145, evm_27.TU.AmTr_v1.0_scaffold00007.149,
evm_27.TU.AmTr_v1.0_scaffold00007.152, evm_27.TU.AmTr_v1.0_scaffold00007.153, evm_27.TU.AmTr_v1.0_scaffold00007.154, evm_27.TU.AmTr_v1.0_scaffold00007.155, evm_27.TU.AmTr_v1.0_scaffold00007.16, evm_27.TU.AmTr_v1.0_scaffold00007.164, evm_27.TU.AmTr_v1.0_scaffold00007.167, evm_27.TU.AmTr_v1.0_scaffold00007.168, evm_27.TU.AmTr_v1.0_scaffold00007.17, evm_27.TU.AmTr_v1.0_scaffold00007.171, evm_27.TU.AmTr_v1.0_scaffold00007.172, evm_27.TU.AmTr_v1.0_scaffold00007.176, evm_27.TU.AmTr_v1.0_scaffold00007.177, evm_27.TU.AmTr_v1.0_scaffold00007.179, evm_27.TU.AmTr_v1.0_scaffold00007.183, evm_27.TU.AmTr_v1.0_scaffold00007.185, evm_27.TU.AmTr_v1.0_scaffold00007.187, evm_27.TU.AmTr_v1.0_scaffold00007.189, evm_27.TU.AmTr_v1.0_scaffold00007.19, evm_27.TU.AmTr_v1.0_scaffold00007.190, evm_27.TU.AmTr_v1.0_scaffold00007.194, evm_27.TU.AmTr_v1.0_scaffold00007.195, evm_27.TU.AmTr_v1.0_scaffold00007.197, evm_27.TU.AmTr_v1.0_scaffold00007.198, evm_27.TU.AmTr_v1.0_scaffold00007.2,
evm_27.TU.AmTr_v1.0_scaffold00007.201, evm_27.TU.AmTr_v1.0_scaffold00007.207, evm_27.TU.AmTr_v1.0_scaffold00007.213, evm_27.TU.AmTr_v1.0_scaffold00007.215, evm_27.TU.AmTr_v1.0_scaffold00007.22, evm_27.TU.AmTr_v1.0_scaffold00007.224, evm_27.TU.AmTr_v1.0_scaffold00007.225, evm_27.TU.AmTr_v1.0_scaffold00007.227, evm_27.TU.AmTr_v1.0_scaffold00007.23, evm_27.TU.AmTr_v1.0_scaffold00007.233, evm_27.TU.AmTr_v1.0_scaffold00007.235, evm_27.TU.AmTr_v1.0_scaffold00007.238, evm_27.TU.AmTr_v1.0_scaffold00007.239, evm_27.TU.AmTr_v1.0_scaffold00007.241, evm_27.TU.AmTr_v1.0_scaffold00007.244, evm_27.TU.AmTr_v1.0_scaffold00007.248, evm_27.TU.AmTr_v1.0_scaffold00007.249, evm_27.TU.AmTr_v1.0_scaffold00007.250, evm_27.TU.AmTr_v1.0_scaffold00007.253, evm_27.TU.AmTr_v1.0_scaffold00007.254, evm_27.TU.AmTr_v1.0_scaffold00007.258, evm_27.TU.AmTr_v1.0_scaffold00007.262, evm_27.TU.AmTr_v1.0_scaffold00007.270, evm_27.TU.AmTr_v1.0_scaffold00007.273, evm_27.TU.AmTr_v1.0_scaffold00007.275,
evm_27.TU.AmTr_v1.0_scaffold00007.278, evm_27.TU.AmTr_v1.0_scaffold00007.279, evm_27.TU.AmTr_v1.0_scaffold00007.281, evm_27.TU.AmTr_v1.0_scaffold00007.282, evm_27.TU.AmTr_v1.0_scaffold00007.283, evm_27.TU.AmTr_v1.0_scaffold00007.284, evm_27.TU.AmTr_v1.0_scaffold00007.285, evm_27.TU.AmTr_v1.0_scaffold00007.290, evm_27.TU.AmTr_v1.0_scaffold00007.291, evm_27.TU.AmTr_v1.0_scaffold00007.294, evm_27.TU.AmTr_v1.0_scaffold00007.299, evm_27.TU.AmTr_v1.0_scaffold00007.300, evm_27.TU.AmTr_v1.0_scaffold00007.301, evm_27.TU.AmTr_v1.0_scaffold00007.304, evm_27.TU.AmTr_v1.0_scaffold00007.305, evm_27.TU.AmTr_v1.0_scaffold00007.307, evm_27.TU.AmTr_v1.0_scaffold00007.308, evm_27.TU.AmTr_v1.0_scaffold00007.310, evm_27.TU.AmTr_v1.0_scaffold00007.316, evm_27.TU.AmTr_v1.0_scaffold00007.319, evm_27.TU.AmTr_v1.0_scaffold00007.327, evm_27.TU.AmTr_v1.0_scaffold00007.329, evm_27.TU.AmTr_v1.0_scaffold00007.331, evm_27.TU.AmTr_v1.0_scaffold00007.333, evm_27.TU.AmTr_v1.0_scaffold00007.335,
evm_27.TU.AmTr_v1.0_scaffold00007.336, evm_27.TU.AmTr_v1.0_scaffold00007.339, evm_27.TU.AmTr_v1.0_scaffold00007.341, evm_27.TU.AmTr_v1.0_scaffold00007.345, evm_27.TU.AmTr_v1.0_scaffold00007.35, evm_27.TU.AmTr_v1.0_scaffold00007.351, evm_27.TU.AmTr_v1.0_scaffold00007.355, evm_27.TU.AmTr_v1.0_scaffold00007.356, evm_27.TU.AmTr_v1.0_scaffold00007.362, evm_27.TU.AmTr_v1.0_scaffold00007.363, evm_27.TU.AmTr_v1.0_scaffold00007.367, evm_27.TU.AmTr_v1.0_scaffold00007.369, evm_27.TU.AmTr_v1.0_scaffold00007.372, evm_27.TU.AmTr_v1.0_scaffold00007.373, evm_27.TU.AmTr_v1.0_scaffold00007.38, evm_27.TU.AmTr_v1.0_scaffold00007.383, evm_27.TU.AmTr_v1.0_scaffold00007.386, evm_27.TU.AmTr_v1.0_scaffold00007.387, evm_27.TU.AmTr_v1.0_scaffold00007.394, evm_27.TU.AmTr_v1.0_scaffold00007.395, evm_27.TU.AmTr_v1.0_scaffold00007.398, evm_27.TU.AmTr_v1.0_scaffold00007.399, evm_27.TU.AmTr_v1.0_scaffold00007.40, evm_27.TU.AmTr_v1.0_scaffold00007.401, evm_27.TU.AmTr_v1.0_scaffold00007.402,
evm_27.TU.AmTr_v1.0_scaffold00007.404, evm_27.TU.AmTr_v1.0_scaffold00007.406, evm_27.TU.AmTr_v1.0_scaffold00007.42, evm_27.TU.AmTr_v1.0_scaffold00007.43, evm_27.TU.AmTr_v1.0_scaffold00007.47, evm_27.TU.AmTr_v1.0_scaffold00007.48, evm_27.TU.AmTr_v1.0_scaffold00007.5, evm_27.TU.AmTr_v1.0_scaffold00007.50, evm_27.TU.AmTr_v1.0_scaffold00007.52, evm_27.TU.AmTr_v1.0_scaffold00007.53, evm_27.TU.AmTr_v1.0_scaffold00007.56, evm_27.TU.AmTr_v1.0_scaffold00007.59, evm_27.TU.AmTr_v1.0_scaffold00007.6, evm_27.TU.AmTr_v1.0_scaffold00007.60, evm_27.TU.AmTr_v1.0_scaffold00007.62, evm_27.TU.AmTr_v1.0_scaffold00007.64, evm_27.TU.AmTr_v1.0_scaffold00007.69, evm_27.TU.AmTr_v1.0_scaffold00007.71, evm_27.TU.AmTr_v1.0_scaffold00007.73, evm_27.TU.AmTr_v1.0_scaffold00007.74, evm_27.TU.AmTr_v1.0_scaffold00007.75, evm_27.TU.AmTr_v1.0_scaffold00007.77, evm_27.TU.AmTr_v1.0_scaffold00007.78, evm_27.TU.AmTr_v1.0_scaffold00007.80, evm_27.TU.AmTr_v1.0_scaffold00007.82,
evm_27.TU.AmTr_v1.0_scaffold00007.87, evm_27.TU.AmTr_v1.0_scaffold00007.88, evm_27.TU.AmTr_v1.0_scaffold00007.89, evm_27.TU.AmTr_v1.0_scaffold00007.90, evm_27.TU.AmTr_v1.0_scaffold00007.91, evm_27.TU.AmTr_v1.0_scaffold00007.95, evm_27.TU.AmTr_v1.0_scaffold00008.1, evm_27.TU.AmTr_v1.0_scaffold00008.10, evm_27.TU.AmTr_v1.0_scaffold00008.100, evm_27.TU.AmTr_v1.0_scaffold00008.101, evm_27.TU.AmTr_v1.0_scaffold00008.103, evm_27.TU.AmTr_v1.0_scaffold00008.104, evm_27.TU.AmTr_v1.0_scaffold00008.114, evm_27.TU.AmTr_v1.0_scaffold00008.115, evm_27.TU.AmTr_v1.0_scaffold00008.118, evm_27.TU.AmTr_v1.0_scaffold00008.120, evm_27.TU.AmTr_v1.0_scaffold00008.122, evm_27.TU.AmTr_v1.0_scaffold00008.133, evm_27.TU.AmTr_v1.0_scaffold00008.136, evm_27.TU.AmTr_v1.0_scaffold00008.138, evm_27.TU.AmTr_v1.0_scaffold00008.140, evm_27.TU.AmTr_v1.0_scaffold00008.146, evm_27.TU.AmTr_v1.0_scaffold00008.147, evm_27.TU.AmTr_v1.0_scaffold00008.15, evm_27.TU.AmTr_v1.0_scaffold00008.150,
evm_27.TU.AmTr_v1.0_scaffold00008.156, evm_27.TU.AmTr_v1.0_scaffold00008.158, evm_27.TU.AmTr_v1.0_scaffold00008.159, evm_27.TU.AmTr_v1.0_scaffold00008.161, evm_27.TU.AmTr_v1.0_scaffold00008.165, evm_27.TU.AmTr_v1.0_scaffold00008.168, evm_27.TU.AmTr_v1.0_scaffold00008.171, evm_27.TU.AmTr_v1.0_scaffold00008.175, evm_27.TU.AmTr_v1.0_scaffold00008.178, evm_27.TU.AmTr_v1.0_scaffold00008.185, evm_27.TU.AmTr_v1.0_scaffold00008.19, evm_27.TU.AmTr_v1.0_scaffold00008.192, evm_27.TU.AmTr_v1.0_scaffold00008.195, evm_27.TU.AmTr_v1.0_scaffold00008.201, evm_27.TU.AmTr_v1.0_scaffold00008.204, evm_27.TU.AmTr_v1.0_scaffold00008.206, evm_27.TU.AmTr_v1.0_scaffold00008.207, evm_27.TU.AmTr_v1.0_scaffold00008.208, evm_27.TU.AmTr_v1.0_scaffold00008.209, evm_27.TU.AmTr_v1.0_scaffold00008.21, evm_27.TU.AmTr_v1.0_scaffold00008.210, evm_27.TU.AmTr_v1.0_scaffold00008.213, evm_27.TU.AmTr_v1.0_scaffold00008.214, evm_27.TU.AmTr_v1.0_scaffold00008.215, evm_27.TU.AmTr_v1.0_scaffold00008.217,
evm_27.TU.AmTr_v1.0_scaffold00008.22, evm_27.TU.AmTr_v1.0_scaffold00008.221, evm_27.TU.AmTr_v1.0_scaffold00008.222, evm_27.TU.AmTr_v1.0_scaffold00008.223, evm_27.TU.AmTr_v1.0_scaffold00008.230, evm_27.TU.AmTr_v1.0_scaffold00008.235, evm_27.TU.AmTr_v1.0_scaffold00008.239, evm_27.TU.AmTr_v1.0_scaffold00008.240, evm_27.TU.AmTr_v1.0_scaffold00008.241, evm_27.TU.AmTr_v1.0_scaffold00008.25, evm_27.TU.AmTr_v1.0_scaffold00008.26, evm_27.TU.AmTr_v1.0_scaffold00008.28, evm_27.TU.AmTr_v1.0_scaffold00008.33, evm_27.TU.AmTr_v1.0_scaffold00008.36, evm_27.TU.AmTr_v1.0_scaffold00008.37, evm_27.TU.AmTr_v1.0_scaffold00008.42, evm_27.TU.AmTr_v1.0_scaffold00008.45, evm_27.TU.AmTr_v1.0_scaffold00008.51, evm_27.TU.AmTr_v1.0_scaffold00008.54, evm_27.TU.AmTr_v1.0_scaffold00008.56, evm_27.TU.AmTr_v1.0_scaffold00008.60, evm_27.TU.AmTr_v1.0_scaffold00008.61, evm_27.TU.AmTr_v1.0_scaffold00008.64, evm_27.TU.AmTr_v1.0_scaffold00008.67, evm_27.TU.AmTr_v1.0_scaffold00008.8,
evm_27.TU.AmTr_v1.0_scaffold00008.84, evm_27.TU.AmTr_v1.0_scaffold00008.85, evm_27.TU.AmTr_v1.0_scaffold00008.9, evm_27.TU.AmTr_v1.0_scaffold00008.91, evm_27.TU.AmTr_v1.0_scaffold00008.92, evm_27.TU.AmTr_v1.0_scaffold00008.96, evm_27.TU.AmTr_v1.0_scaffold00008.99, evm_27.TU.AmTr_v1.0_scaffold00009.1, evm_27.TU.AmTr_v1.0_scaffold00009.103, evm_27.TU.AmTr_v1.0_scaffold00009.104, evm_27.TU.AmTr_v1.0_scaffold00009.105, evm_27.TU.AmTr_v1.0_scaffold00009.106, evm_27.TU.AmTr_v1.0_scaffold00009.107, evm_27.TU.AmTr_v1.0_scaffold00009.115, evm_27.TU.AmTr_v1.0_scaffold00009.117, evm_27.TU.AmTr_v1.0_scaffold00009.119, evm_27.TU.AmTr_v1.0_scaffold00009.12, evm_27.TU.AmTr_v1.0_scaffold00009.122, evm_27.TU.AmTr_v1.0_scaffold00009.123, evm_27.TU.AmTr_v1.0_scaffold00009.129, evm_27.TU.AmTr_v1.0_scaffold00009.135, evm_27.TU.AmTr_v1.0_scaffold00009.144, evm_27.TU.AmTr_v1.0_scaffold00009.151, evm_27.TU.AmTr_v1.0_scaffold00009.153, evm_27.TU.AmTr_v1.0_scaffold00009.162,
evm_27.TU.AmTr_v1.0_scaffold00009.163, evm_27.TU.AmTr_v1.0_scaffold00009.166, evm_27.TU.AmTr_v1.0_scaffold00009.167, evm_27.TU.AmTr_v1.0_scaffold00009.169, evm_27.TU.AmTr_v1.0_scaffold00009.170, evm_27.TU.AmTr_v1.0_scaffold00009.180, evm_27.TU.AmTr_v1.0_scaffold00009.181, evm_27.TU.AmTr_v1.0_scaffold00009.186, evm_27.TU.AmTr_v1.0_scaffold00009.187, evm_27.TU.AmTr_v1.0_scaffold00009.196, evm_27.TU.AmTr_v1.0_scaffold00009.202, evm_27.TU.AmTr_v1.0_scaffold00009.203, evm_27.TU.AmTr_v1.0_scaffold00009.211, evm_27.TU.AmTr_v1.0_scaffold00009.213, evm_27.TU.AmTr_v1.0_scaffold00009.219, evm_27.TU.AmTr_v1.0_scaffold00009.223, evm_27.TU.AmTr_v1.0_scaffold00009.233, evm_27.TU.AmTr_v1.0_scaffold00009.236, evm_27.TU.AmTr_v1.0_scaffold00009.239, evm_27.TU.AmTr_v1.0_scaffold00009.244, evm_27.TU.AmTr_v1.0_scaffold00009.247, evm_27.TU.AmTr_v1.0_scaffold00009.25, evm_27.TU.AmTr_v1.0_scaffold00009.250, evm_27.TU.AmTr_v1.0_scaffold00009.256, evm_27.TU.AmTr_v1.0_scaffold00009.257,
evm_27.TU.AmTr_v1.0_scaffold00009.258, evm_27.TU.AmTr_v1.0_scaffold00009.26, evm_27.TU.AmTr_v1.0_scaffold00009.262, evm_27.TU.AmTr_v1.0_scaffold00009.27, evm_27.TU.AmTr_v1.0_scaffold00009.270, evm_27.TU.AmTr_v1.0_scaffold00009.278, evm_27.TU.AmTr_v1.0_scaffold00009.28, evm_27.TU.AmTr_v1.0_scaffold00009.283, evm_27.TU.AmTr_v1.0_scaffold00009.284, evm_27.TU.AmTr_v1.0_scaffold00009.285, evm_27.TU.AmTr_v1.0_scaffold00009.288, evm_27.TU.AmTr_v1.0_scaffold00009.290, evm_27.TU.AmTr_v1.0_scaffold00009.292, evm_27.TU.AmTr_v1.0_scaffold00009.294, evm_27.TU.AmTr_v1.0_scaffold00009.295, evm_27.TU.AmTr_v1.0_scaffold00009.296, evm_27.TU.AmTr_v1.0_scaffold00009.298, evm_27.TU.AmTr_v1.0_scaffold00009.299, evm_27.TU.AmTr_v1.0_scaffold00009.313, evm_27.TU.AmTr_v1.0_scaffold00009.314, evm_27.TU.AmTr_v1.0_scaffold00009.319, evm_27.TU.AmTr_v1.0_scaffold00009.33, evm_27.TU.AmTr_v1.0_scaffold00009.330, evm_27.TU.AmTr_v1.0_scaffold00009.336, evm_27.TU.AmTr_v1.0_scaffold00009.337,
evm_27.TU.AmTr_v1.0_scaffold00009.34, evm_27.TU.AmTr_v1.0_scaffold00009.342, evm_27.TU.AmTr_v1.0_scaffold00009.343, evm_27.TU.AmTr_v1.0_scaffold00009.345, evm_27.TU.AmTr_v1.0_scaffold00009.346, evm_27.TU.AmTr_v1.0_scaffold00009.348, evm_27.TU.AmTr_v1.0_scaffold00009.350, evm_27.TU.AmTr_v1.0_scaffold00009.351, evm_27.TU.AmTr_v1.0_scaffold00009.361, evm_27.TU.AmTr_v1.0_scaffold00009.362, evm_27.TU.AmTr_v1.0_scaffold00009.363, evm_27.TU.AmTr_v1.0_scaffold00009.367, evm_27.TU.AmTr_v1.0_scaffold00009.368, evm_27.TU.AmTr_v1.0_scaffold00009.371, evm_27.TU.AmTr_v1.0_scaffold00009.375, evm_27.TU.AmTr_v1.0_scaffold00009.377, evm_27.TU.AmTr_v1.0_scaffold00009.378, evm_27.TU.AmTr_v1.0_scaffold00009.379, evm_27.TU.AmTr_v1.0_scaffold00009.386, evm_27.TU.AmTr_v1.0_scaffold00009.387, evm_27.TU.AmTr_v1.0_scaffold00009.391, evm_27.TU.AmTr_v1.0_scaffold00009.392, evm_27.TU.AmTr_v1.0_scaffold00009.393, evm_27.TU.AmTr_v1.0_scaffold00009.399, evm_27.TU.AmTr_v1.0_scaffold00009.400,
evm_27.TU.AmTr_v1.0_scaffold00009.401, evm_27.TU.AmTr_v1.0_scaffold00009.404, evm_27.TU.AmTr_v1.0_scaffold00009.407, evm_27.TU.AmTr_v1.0_scaffold00009.408, evm_27.TU.AmTr_v1.0_scaffold00009.411, evm_27.TU.AmTr_v1.0_scaffold00009.415, evm_27.TU.AmTr_v1.0_scaffold00009.417, evm_27.TU.AmTr_v1.0_scaffold00009.418, evm_27.TU.AmTr_v1.0_scaffold00009.419, evm_27.TU.AmTr_v1.0_scaffold00009.42, evm_27.TU.AmTr_v1.0_scaffold00009.422, evm_27.TU.AmTr_v1.0_scaffold00009.426, evm_27.TU.AmTr_v1.0_scaffold00009.427, evm_27.TU.AmTr_v1.0_scaffold00009.428, evm_27.TU.AmTr_v1.0_scaffold00009.43, evm_27.TU.AmTr_v1.0_scaffold00009.434, evm_27.TU.AmTr_v1.0_scaffold00009.44, evm_27.TU.AmTr_v1.0_scaffold00009.51, evm_27.TU.AmTr_v1.0_scaffold00009.66, evm_27.TU.AmTr_v1.0_scaffold00009.71, evm_27.TU.AmTr_v1.0_scaffold00009.83, evm_27.TU.AmTr_v1.0_scaffold00009.86, evm_27.TU.AmTr_v1.0_scaffold00009.90, evm_27.TU.AmTr_v1.0_scaffold00009.91, evm_27.TU.AmTr_v1.0_scaffold00009.96,
evm_27.TU.AmTr_v1.0_scaffold00009.97, evm_27.TU.AmTr_v1.0_scaffold00009.98, evm_27.TU.AmTr_v1.0_scaffold00010.1, evm_27.TU.AmTr_v1.0_scaffold00010.104, evm_27.TU.AmTr_v1.0_scaffold00010.105, evm_27.TU.AmTr_v1.0_scaffold00010.106, evm_27.TU.AmTr_v1.0_scaffold00010.107, evm_27.TU.AmTr_v1.0_scaffold00010.110, evm_27.TU.AmTr_v1.0_scaffold00010.114, evm_27.TU.AmTr_v1.0_scaffold00010.115, evm_27.TU.AmTr_v1.0_scaffold00010.119, evm_27.TU.AmTr_v1.0_scaffold00010.12, evm_27.TU.AmTr_v1.0_scaffold00010.120, evm_27.TU.AmTr_v1.0_scaffold00010.122, evm_27.TU.AmTr_v1.0_scaffold00010.127, evm_27.TU.AmTr_v1.0_scaffold00010.128, evm_27.TU.AmTr_v1.0_scaffold00010.129, evm_27.TU.AmTr_v1.0_scaffold00010.133, evm_27.TU.AmTr_v1.0_scaffold00010.134, evm_27.TU.AmTr_v1.0_scaffold00010.135, evm_27.TU.AmTr_v1.0_scaffold00010.14, evm_27.TU.AmTr_v1.0_scaffold00010.142, evm_27.TU.AmTr_v1.0_scaffold00010.143, evm_27.TU.AmTr_v1.0_scaffold00010.151, evm_27.TU.AmTr_v1.0_scaffold00010.152,
evm_27.TU.AmTr_v1.0_scaffold00010.157, evm_27.TU.AmTr_v1.0_scaffold00010.158, evm_27.TU.AmTr_v1.0_scaffold00010.160, evm_27.TU.AmTr_v1.0_scaffold00010.162, evm_27.TU.AmTr_v1.0_scaffold00010.163, evm_27.TU.AmTr_v1.0_scaffold00010.164, evm_27.TU.AmTr_v1.0_scaffold00010.165, evm_27.TU.AmTr_v1.0_scaffold00010.166, evm_27.TU.AmTr_v1.0_scaffold00010.167, evm_27.TU.AmTr_v1.0_scaffold00010.176, evm_27.TU.AmTr_v1.0_scaffold00010.185, evm_27.TU.AmTr_v1.0_scaffold00010.186, evm_27.TU.AmTr_v1.0_scaffold00010.187, evm_27.TU.AmTr_v1.0_scaffold00010.188, evm_27.TU.AmTr_v1.0_scaffold00010.189, evm_27.TU.AmTr_v1.0_scaffold00010.190, evm_27.TU.AmTr_v1.0_scaffold00010.197, evm_27.TU.AmTr_v1.0_scaffold00010.200, evm_27.TU.AmTr_v1.0_scaffold00010.201, evm_27.TU.AmTr_v1.0_scaffold00010.202, evm_27.TU.AmTr_v1.0_scaffold00010.204, evm_27.TU.AmTr_v1.0_scaffold00010.205, evm_27.TU.AmTr_v1.0_scaffold00010.208, evm_27.TU.AmTr_v1.0_scaffold00010.214, evm_27.TU.AmTr_v1.0_scaffold00010.217,
evm_27.TU.AmTr_v1.0_scaffold00010.222, evm_27.TU.AmTr_v1.0_scaffold00010.228, evm_27.TU.AmTr_v1.0_scaffold00010.230, evm_27.TU.AmTr_v1.0_scaffold00010.234, evm_27.TU.AmTr_v1.0_scaffold00010.236, evm_27.TU.AmTr_v1.0_scaffold00010.237, evm_27.TU.AmTr_v1.0_scaffold00010.24, evm_27.TU.AmTr_v1.0_scaffold00010.242, evm_27.TU.AmTr_v1.0_scaffold00010.247, evm_27.TU.AmTr_v1.0_scaffold00010.248, evm_27.TU.AmTr_v1.0_scaffold00010.249, evm_27.TU.AmTr_v1.0_scaffold00010.250, evm_27.TU.AmTr_v1.0_scaffold00010.251, evm_27.TU.AmTr_v1.0_scaffold00010.253, evm_27.TU.AmTr_v1.0_scaffold00010.255, evm_27.TU.AmTr_v1.0_scaffold00010.259, evm_27.TU.AmTr_v1.0_scaffold00010.279, evm_27.TU.AmTr_v1.0_scaffold00010.280, evm_27.TU.AmTr_v1.0_scaffold00010.281, evm_27.TU.AmTr_v1.0_scaffold00010.282, evm_27.TU.AmTr_v1.0_scaffold00010.287, evm_27.TU.AmTr_v1.0_scaffold00010.289, evm_27.TU.AmTr_v1.0_scaffold00010.292, evm_27.TU.AmTr_v1.0_scaffold00010.293, evm_27.TU.AmTr_v1.0_scaffold00010.294,
evm_27.TU.AmTr_v1.0_scaffold00010.295, evm_27.TU.AmTr_v1.0_scaffold00010.298, evm_27.TU.AmTr_v1.0_scaffold00010.299, evm_27.TU.AmTr_v1.0_scaffold00010.302, evm_27.TU.AmTr_v1.0_scaffold00010.303, evm_27.TU.AmTr_v1.0_scaffold00010.308, evm_27.TU.AmTr_v1.0_scaffold00010.310, evm_27.TU.AmTr_v1.0_scaffold00010.311, evm_27.TU.AmTr_v1.0_scaffold00010.314, evm_27.TU.AmTr_v1.0_scaffold00010.316, evm_27.TU.AmTr_v1.0_scaffold00010.321, evm_27.TU.AmTr_v1.0_scaffold00010.322, evm_27.TU.AmTr_v1.0_scaffold00010.323, evm_27.TU.AmTr_v1.0_scaffold00010.325, evm_27.TU.AmTr_v1.0_scaffold00010.326, evm_27.TU.AmTr_v1.0_scaffold00010.33, evm_27.TU.AmTr_v1.0_scaffold00010.331, evm_27.TU.AmTr_v1.0_scaffold00010.332, evm_27.TU.AmTr_v1.0_scaffold00010.333, evm_27.TU.AmTr_v1.0_scaffold00010.337, evm_27.TU.AmTr_v1.0_scaffold00010.34, evm_27.TU.AmTr_v1.0_scaffold00010.343, evm_27.TU.AmTr_v1.0_scaffold00010.344, evm_27.TU.AmTr_v1.0_scaffold00010.347, evm_27.TU.AmTr_v1.0_scaffold00010.356,
evm_27.TU.AmTr_v1.0_scaffold00010.360, evm_27.TU.AmTr_v1.0_scaffold00010.361, evm_27.TU.AmTr_v1.0_scaffold00010.363, evm_27.TU.AmTr_v1.0_scaffold00010.367, evm_27.TU.AmTr_v1.0_scaffold00010.37, evm_27.TU.AmTr_v1.0_scaffold00010.371, evm_27.TU.AmTr_v1.0_scaffold00010.376, evm_27.TU.AmTr_v1.0_scaffold00010.378, evm_27.TU.AmTr_v1.0_scaffold00010.38, evm_27.TU.AmTr_v1.0_scaffold00010.380, evm_27.TU.AmTr_v1.0_scaffold00010.382, evm_27.TU.AmTr_v1.0_scaffold00010.386, evm_27.TU.AmTr_v1.0_scaffold00010.392, evm_27.TU.AmTr_v1.0_scaffold00010.395, evm_27.TU.AmTr_v1.0_scaffold00010.397, evm_27.TU.AmTr_v1.0_scaffold00010.409, evm_27.TU.AmTr_v1.0_scaffold00010.418, evm_27.TU.AmTr_v1.0_scaffold00010.420, evm_27.TU.AmTr_v1.0_scaffold00010.423, evm_27.TU.AmTr_v1.0_scaffold00010.427, evm_27.TU.AmTr_v1.0_scaffold00010.429, evm_27.TU.AmTr_v1.0_scaffold00010.43, evm_27.TU.AmTr_v1.0_scaffold00010.432, evm_27.TU.AmTr_v1.0_scaffold00010.435, evm_27.TU.AmTr_v1.0_scaffold00010.442,
evm_27.TU.AmTr_v1.0_scaffold00010.445, evm_27.TU.AmTr_v1.0_scaffold00010.457, evm_27.TU.AmTr_v1.0_scaffold00010.46, evm_27.TU.AmTr_v1.0_scaffold00010.460, evm_27.TU.AmTr_v1.0_scaffold00010.462, evm_27.TU.AmTr_v1.0_scaffold00010.463, evm_27.TU.AmTr_v1.0_scaffold00010.466, evm_27.TU.AmTr_v1.0_scaffold00010.48, evm_27.TU.AmTr_v1.0_scaffold00010.485, evm_27.TU.AmTr_v1.0_scaffold00010.486, evm_27.TU.AmTr_v1.0_scaffold00010.492, evm_27.TU.AmTr_v1.0_scaffold00010.497, evm_27.TU.AmTr_v1.0_scaffold00010.500, evm_27.TU.AmTr_v1.0_scaffold00010.502, evm_27.TU.AmTr_v1.0_scaffold00010.503, evm_27.TU.AmTr_v1.0_scaffold00010.504, evm_27.TU.AmTr_v1.0_scaffold00010.506, evm_27.TU.AmTr_v1.0_scaffold00010.51, evm_27.TU.AmTr_v1.0_scaffold00010.512, evm_27.TU.AmTr_v1.0_scaffold00010.514, evm_27.TU.AmTr_v1.0_scaffold00010.516, evm_27.TU.AmTr_v1.0_scaffold00010.517, evm_27.TU.AmTr_v1.0_scaffold00010.521, evm_27.TU.AmTr_v1.0_scaffold00010.523, evm_27.TU.AmTr_v1.0_scaffold00010.532,
evm_27.TU.AmTr_v1.0_scaffold00010.533, evm_27.TU.AmTr_v1.0_scaffold00010.534, evm_27.TU.AmTr_v1.0_scaffold00010.536, evm_27.TU.AmTr_v1.0_scaffold00010.537, evm_27.TU.AmTr_v1.0_scaffold00010.540, evm_27.TU.AmTr_v1.0_scaffold00010.541, evm_27.TU.AmTr_v1.0_scaffold00010.542, evm_27.TU.AmTr_v1.0_scaffold00010.545, evm_27.TU.AmTr_v1.0_scaffold00010.546, evm_27.TU.AmTr_v1.0_scaffold00010.547, evm_27.TU.AmTr_v1.0_scaffold00010.549, evm_27.TU.AmTr_v1.0_scaffold00010.56, evm_27.TU.AmTr_v1.0_scaffold00010.58, evm_27.TU.AmTr_v1.0_scaffold00010.60, evm_27.TU.AmTr_v1.0_scaffold00010.62, evm_27.TU.AmTr_v1.0_scaffold00010.64, evm_27.TU.AmTr_v1.0_scaffold00010.77, evm_27.TU.AmTr_v1.0_scaffold00010.79, evm_27.TU.AmTr_v1.0_scaffold00010.80, evm_27.TU.AmTr_v1.0_scaffold00010.83, evm_27.TU.AmTr_v1.0_scaffold00010.85, evm_27.TU.AmTr_v1.0_scaffold00010.87, evm_27.TU.AmTr_v1.0_scaffold00010.96, evm_27.TU.AmTr_v1.0_scaffold00010.98, evm_27.TU.AmTr_v1.0_scaffold00011.10,
evm_27.TU.AmTr_v1.0_scaffold00011.103, evm_27.TU.AmTr_v1.0_scaffold00011.104, evm_27.TU.AmTr_v1.0_scaffold00011.107, evm_27.TU.AmTr_v1.0_scaffold00011.11, evm_27.TU.AmTr_v1.0_scaffold00011.110, evm_27.TU.AmTr_v1.0_scaffold00011.111, evm_27.TU.AmTr_v1.0_scaffold00011.113, evm_27.TU.AmTr_v1.0_scaffold00011.117, evm_27.TU.AmTr_v1.0_scaffold00011.121, evm_27.TU.AmTr_v1.0_scaffold00011.123, evm_27.TU.AmTr_v1.0_scaffold00011.124, evm_27.TU.AmTr_v1.0_scaffold00011.128, evm_27.TU.AmTr_v1.0_scaffold00011.13, evm_27.TU.AmTr_v1.0_scaffold00011.132, evm_27.TU.AmTr_v1.0_scaffold00011.133, evm_27.TU.AmTr_v1.0_scaffold00011.134, evm_27.TU.AmTr_v1.0_scaffold00011.135, evm_27.TU.AmTr_v1.0_scaffold00011.14, evm_27.TU.AmTr_v1.0_scaffold00011.143, evm_27.TU.AmTr_v1.0_scaffold00011.150, evm_27.TU.AmTr_v1.0_scaffold00011.151, evm_27.TU.AmTr_v1.0_scaffold00011.152, evm_27.TU.AmTr_v1.0_scaffold00011.154, evm_27.TU.AmTr_v1.0_scaffold00011.157, evm_27.TU.AmTr_v1.0_scaffold00011.160,
evm_27.TU.AmTr_v1.0_scaffold00011.162, evm_27.TU.AmTr_v1.0_scaffold00011.164, evm_27.TU.AmTr_v1.0_scaffold00011.165, evm_27.TU.AmTr_v1.0_scaffold00011.166, evm_27.TU.AmTr_v1.0_scaffold00011.167, evm_27.TU.AmTr_v1.0_scaffold00011.17, evm_27.TU.AmTr_v1.0_scaffold00011.174, evm_27.TU.AmTr_v1.0_scaffold00011.176, evm_27.TU.AmTr_v1.0_scaffold00011.179, evm_27.TU.AmTr_v1.0_scaffold00011.18, evm_27.TU.AmTr_v1.0_scaffold00011.185, evm_27.TU.AmTr_v1.0_scaffold00011.195, evm_27.TU.AmTr_v1.0_scaffold00011.199, evm_27.TU.AmTr_v1.0_scaffold00011.201, evm_27.TU.AmTr_v1.0_scaffold00011.204, evm_27.TU.AmTr_v1.0_scaffold00011.220, evm_27.TU.AmTr_v1.0_scaffold00011.221, evm_27.TU.AmTr_v1.0_scaffold00011.226, evm_27.TU.AmTr_v1.0_scaffold00011.229, evm_27.TU.AmTr_v1.0_scaffold00011.23, evm_27.TU.AmTr_v1.0_scaffold00011.231, evm_27.TU.AmTr_v1.0_scaffold00011.47, evm_27.TU.AmTr_v1.0_scaffold00011.49, evm_27.TU.AmTr_v1.0_scaffold00011.59, evm_27.TU.AmTr_v1.0_scaffold00011.63,
evm_27.TU.AmTr_v1.0_scaffold00011.69, evm_27.TU.AmTr_v1.0_scaffold00011.7, evm_27.TU.AmTr_v1.0_scaffold00011.70, evm_27.TU.AmTr_v1.0_scaffold00011.82, evm_27.TU.AmTr_v1.0_scaffold00011.84, evm_27.TU.AmTr_v1.0_scaffold00011.9, evm_27.TU.AmTr_v1.0_scaffold00011.92, evm_27.TU.AmTr_v1.0_scaffold00012.1, evm_27.TU.AmTr_v1.0_scaffold00012.101, evm_27.TU.AmTr_v1.0_scaffold00012.102, evm_27.TU.AmTr_v1.0_scaffold00012.103, evm_27.TU.AmTr_v1.0_scaffold00012.106, evm_27.TU.AmTr_v1.0_scaffold00012.107, evm_27.TU.AmTr_v1.0_scaffold00012.108, evm_27.TU.AmTr_v1.0_scaffold00012.113, evm_27.TU.AmTr_v1.0_scaffold00012.118, evm_27.TU.AmTr_v1.0_scaffold00012.119, evm_27.TU.AmTr_v1.0_scaffold00012.120, evm_27.TU.AmTr_v1.0_scaffold00012.121, evm_27.TU.AmTr_v1.0_scaffold00012.124, evm_27.TU.AmTr_v1.0_scaffold00012.126, evm_27.TU.AmTr_v1.0_scaffold00012.132, evm_27.TU.AmTr_v1.0_scaffold00012.135, evm_27.TU.AmTr_v1.0_scaffold00012.14, evm_27.TU.AmTr_v1.0_scaffold00012.140,
evm_27.TU.AmTr_v1.0_scaffold00012.141, evm_27.TU.AmTr_v1.0_scaffold00012.149, evm_27.TU.AmTr_v1.0_scaffold00012.15, evm_27.TU.AmTr_v1.0_scaffold00012.154, evm_27.TU.AmTr_v1.0_scaffold00012.173, evm_27.TU.AmTr_v1.0_scaffold00012.176, evm_27.TU.AmTr_v1.0_scaffold00012.191, evm_27.TU.AmTr_v1.0_scaffold00012.198, evm_27.TU.AmTr_v1.0_scaffold00012.20, evm_27.TU.AmTr_v1.0_scaffold00012.202, evm_27.TU.AmTr_v1.0_scaffold00012.206, evm_27.TU.AmTr_v1.0_scaffold00012.207, evm_27.TU.AmTr_v1.0_scaffold00012.220, evm_27.TU.AmTr_v1.0_scaffold00012.221, evm_27.TU.AmTr_v1.0_scaffold00012.223, evm_27.TU.AmTr_v1.0_scaffold00012.224, evm_27.TU.AmTr_v1.0_scaffold00012.227, evm_27.TU.AmTr_v1.0_scaffold00012.230, evm_27.TU.AmTr_v1.0_scaffold00012.235, evm_27.TU.AmTr_v1.0_scaffold00012.236, evm_27.TU.AmTr_v1.0_scaffold00012.238, evm_27.TU.AmTr_v1.0_scaffold00012.24, evm_27.TU.AmTr_v1.0_scaffold00012.243, evm_27.TU.AmTr_v1.0_scaffold00012.244, evm_27.TU.AmTr_v1.0_scaffold00012.248,
evm_27.TU.AmTr_v1.0_scaffold00012.249, evm_27.TU.AmTr_v1.0_scaffold00012.25, evm_27.TU.AmTr_v1.0_scaffold00012.258, evm_27.TU.AmTr_v1.0_scaffold00012.260, evm_27.TU.AmTr_v1.0_scaffold00012.263, evm_27.TU.AmTr_v1.0_scaffold00012.264, evm_27.TU.AmTr_v1.0_scaffold00012.267, evm_27.TU.AmTr_v1.0_scaffold00012.268, evm_27.TU.AmTr_v1.0_scaffold00012.27, evm_27.TU.AmTr_v1.0_scaffold00012.272, evm_27.TU.AmTr_v1.0_scaffold00012.275, evm_27.TU.AmTr_v1.0_scaffold00012.277, evm_27.TU.AmTr_v1.0_scaffold00012.280, evm_27.TU.AmTr_v1.0_scaffold00012.288, evm_27.TU.AmTr_v1.0_scaffold00012.291, evm_27.TU.AmTr_v1.0_scaffold00012.295, evm_27.TU.AmTr_v1.0_scaffold00012.298, evm_27.TU.AmTr_v1.0_scaffold00012.310, evm_27.TU.AmTr_v1.0_scaffold00012.320, evm_27.TU.AmTr_v1.0_scaffold00012.327, evm_27.TU.AmTr_v1.0_scaffold00012.332, evm_27.TU.AmTr_v1.0_scaffold00012.348, evm_27.TU.AmTr_v1.0_scaffold00012.349, evm_27.TU.AmTr_v1.0_scaffold00012.352, evm_27.TU.AmTr_v1.0_scaffold00012.353,
evm_27.TU.AmTr_v1.0_scaffold00012.355, evm_27.TU.AmTr_v1.0_scaffold00012.360, evm_27.TU.AmTr_v1.0_scaffold00012.363, evm_27.TU.AmTr_v1.0_scaffold00012.374, evm_27.TU.AmTr_v1.0_scaffold00012.376, evm_27.TU.AmTr_v1.0_scaffold00012.41, evm_27.TU.AmTr_v1.0_scaffold00012.45, evm_27.TU.AmTr_v1.0_scaffold00012.55, evm_27.TU.AmTr_v1.0_scaffold00012.59, evm_27.TU.AmTr_v1.0_scaffold00012.61, evm_27.TU.AmTr_v1.0_scaffold00012.63, evm_27.TU.AmTr_v1.0_scaffold00012.66, evm_27.TU.AmTr_v1.0_scaffold00012.68, evm_27.TU.AmTr_v1.0_scaffold00012.78, evm_27.TU.AmTr_v1.0_scaffold00012.81, evm_27.TU.AmTr_v1.0_scaffold00012.82, evm_27.TU.AmTr_v1.0_scaffold00012.84, evm_27.TU.AmTr_v1.0_scaffold00012.85, evm_27.TU.AmTr_v1.0_scaffold00012.90, evm_27.TU.AmTr_v1.0_scaffold00012.94, evm_27.TU.AmTr_v1.0_scaffold00012.96, evm_27.TU.AmTr_v1.0_scaffold00012.99, evm_27.TU.AmTr_v1.0_scaffold00013.10, evm_27.TU.AmTr_v1.0_scaffold00013.100, evm_27.TU.AmTr_v1.0_scaffold00013.101,
evm_27.TU.AmTr_v1.0_scaffold00013.102, evm_27.TU.AmTr_v1.0_scaffold00013.103, evm_27.TU.AmTr_v1.0_scaffold00013.110, evm_27.TU.AmTr_v1.0_scaffold00013.112, evm_27.TU.AmTr_v1.0_scaffold00013.113, evm_27.TU.AmTr_v1.0_scaffold00013.120, evm_27.TU.AmTr_v1.0_scaffold00013.121, evm_27.TU.AmTr_v1.0_scaffold00013.127, evm_27.TU.AmTr_v1.0_scaffold00013.128, evm_27.TU.AmTr_v1.0_scaffold00013.13, evm_27.TU.AmTr_v1.0_scaffold00013.133, evm_27.TU.AmTr_v1.0_scaffold00013.134, evm_27.TU.AmTr_v1.0_scaffold00013.135, evm_27.TU.AmTr_v1.0_scaffold00013.138, evm_27.TU.AmTr_v1.0_scaffold00013.139, evm_27.TU.AmTr_v1.0_scaffold00013.141, evm_27.TU.AmTr_v1.0_scaffold00013.142, evm_27.TU.AmTr_v1.0_scaffold00013.143, evm_27.TU.AmTr_v1.0_scaffold00013.145, evm_27.TU.AmTr_v1.0_scaffold00013.15, evm_27.TU.AmTr_v1.0_scaffold00013.150, evm_27.TU.AmTr_v1.0_scaffold00013.153, evm_27.TU.AmTr_v1.0_scaffold00013.154, evm_27.TU.AmTr_v1.0_scaffold00013.161, evm_27.TU.AmTr_v1.0_scaffold00013.17,
evm_27.TU.AmTr_v1.0_scaffold00013.175, evm_27.TU.AmTr_v1.0_scaffold00013.177, evm_27.TU.AmTr_v1.0_scaffold00013.182, evm_27.TU.AmTr_v1.0_scaffold00013.183, evm_27.TU.AmTr_v1.0_scaffold00013.186, evm_27.TU.AmTr_v1.0_scaffold00013.189, evm_27.TU.AmTr_v1.0_scaffold00013.19, evm_27.TU.AmTr_v1.0_scaffold00013.190, evm_27.TU.AmTr_v1.0_scaffold00013.193, evm_27.TU.AmTr_v1.0_scaffold00013.195, evm_27.TU.AmTr_v1.0_scaffold00013.196, evm_27.TU.AmTr_v1.0_scaffold00013.198, evm_27.TU.AmTr_v1.0_scaffold00013.199, evm_27.TU.AmTr_v1.0_scaffold00013.201, evm_27.TU.AmTr_v1.0_scaffold00013.203, evm_27.TU.AmTr_v1.0_scaffold00013.209, evm_27.TU.AmTr_v1.0_scaffold00013.21, evm_27.TU.AmTr_v1.0_scaffold00013.210, evm_27.TU.AmTr_v1.0_scaffold00013.211, evm_27.TU.AmTr_v1.0_scaffold00013.213, evm_27.TU.AmTr_v1.0_scaffold00013.217, evm_27.TU.AmTr_v1.0_scaffold00013.218, evm_27.TU.AmTr_v1.0_scaffold00013.219, evm_27.TU.AmTr_v1.0_scaffold00013.22, evm_27.TU.AmTr_v1.0_scaffold00013.221,
evm_27.TU.AmTr_v1.0_scaffold00013.224, evm_27.TU.AmTr_v1.0_scaffold00013.226, evm_27.TU.AmTr_v1.0_scaffold00013.23, evm_27.TU.AmTr_v1.0_scaffold00013.230, evm_27.TU.AmTr_v1.0_scaffold00013.236, evm_27.TU.AmTr_v1.0_scaffold00013.24, evm_27.TU.AmTr_v1.0_scaffold00013.240, evm_27.TU.AmTr_v1.0_scaffold00013.244, evm_27.TU.AmTr_v1.0_scaffold00013.246, evm_27.TU.AmTr_v1.0_scaffold00013.247, evm_27.TU.AmTr_v1.0_scaffold00013.248, evm_27.TU.AmTr_v1.0_scaffold00013.253, evm_27.TU.AmTr_v1.0_scaffold00013.261, evm_27.TU.AmTr_v1.0_scaffold00013.264, evm_27.TU.AmTr_v1.0_scaffold00013.270, evm_27.TU.AmTr_v1.0_scaffold00013.278, evm_27.TU.AmTr_v1.0_scaffold00013.279, evm_27.TU.AmTr_v1.0_scaffold00013.33, evm_27.TU.AmTr_v1.0_scaffold00013.34, evm_27.TU.AmTr_v1.0_scaffold00013.35, evm_27.TU.AmTr_v1.0_scaffold00013.37, evm_27.TU.AmTr_v1.0_scaffold00013.45, evm_27.TU.AmTr_v1.0_scaffold00013.46, evm_27.TU.AmTr_v1.0_scaffold00013.47, evm_27.TU.AmTr_v1.0_scaffold00013.48,
evm_27.TU.AmTr_v1.0_scaffold00013.5, evm_27.TU.AmTr_v1.0_scaffold00013.50, evm_27.TU.AmTr_v1.0_scaffold00013.52, evm_27.TU.AmTr_v1.0_scaffold00013.57, evm_27.TU.AmTr_v1.0_scaffold00013.6, evm_27.TU.AmTr_v1.0_scaffold00013.61, evm_27.TU.AmTr_v1.0_scaffold00013.63, evm_27.TU.AmTr_v1.0_scaffold00013.64, evm_27.TU.AmTr_v1.0_scaffold00013.65, evm_27.TU.AmTr_v1.0_scaffold00013.66, evm_27.TU.AmTr_v1.0_scaffold00013.68, evm_27.TU.AmTr_v1.0_scaffold00013.7, evm_27.TU.AmTr_v1.0_scaffold00013.70, evm_27.TU.AmTr_v1.0_scaffold00013.71, evm_27.TU.AmTr_v1.0_scaffold00013.75, evm_27.TU.AmTr_v1.0_scaffold00013.76, evm_27.TU.AmTr_v1.0_scaffold00013.79, evm_27.TU.AmTr_v1.0_scaffold00013.8, evm_27.TU.AmTr_v1.0_scaffold00013.89, evm_27.TU.AmTr_v1.0_scaffold00013.91, evm_27.TU.AmTr_v1.0_scaffold00013.96, evm_27.TU.AmTr_v1.0_scaffold00013.97, evm_27.TU.AmTr_v1.0_scaffold00013.98, evm_27.TU.AmTr_v1.0_scaffold00014.105, evm_27.TU.AmTr_v1.0_scaffold00014.110
